A KEGG organism pathway
Organism: Lactococcus garvieae Lg2 (Prokaryotes > Bacteria > Bacilli > Lactococcus)
The steps and any description are KEGG's general ones. This genome's genes are matched to them by orthology.

Reactions
  L-Aspartate => L-Asparagine. ATP + L-Aspartate + Ammonia <=> AMP + Diphosphate + L-Asparagine (R00483, EC 6.3.1.1). Catalysed by aspartate--ammonia ligase: LCGL_1079.
  L-Asparagine => L-Aspartate. L-Asparagine + H2O <=> L-Aspartate + Ammonia (R00485, EC 3.5.1.1). Catalysed by L-asparaginase: LCGL_0644.
  Glycine <=> L-Serine. 5,10-Methylenetetrahydrofolate + Glycine + H2O <=> Tetrahydrofolate + L-Serine (R00945, EC 2.1.2.1). Catalysed by glycine hydroxymethyltransferase: LCGL_1549.

This pathway is Cyanoamino acid metabolism - Lactococcus garvieae Lg2.
KEGG pathway lgv00460
Class: Metabolism > Metabolism of other amino acids
